EMBL GEMs Hymenobacter roseosalivarius DSM 11622: Folate Metabolism
Organism: Hymenobacter roseosalivarius DSM 11622
10 reactions and 7 genes.
The model file names no subsystems; reactions are grouped by the subsystem or pathway that their identifiers have in BiGG, VMH, KEGG or MetaCyc, so a group may be only a fragment of its pathway.

1. Glycolaldehyde dehydrogenase, EC 1.2.1.21
   Glycolaldehyde + H2O + Nicotinamide adenine dinucleotide => Glycolate + 2 H+ + Nicotinamide adenine dinucleotide - reduced  (cytosol)
   Genes: WP_084445358.1

2. 2-amino-4-hydroxy-6-hydroxymethyldihydropteridine diphosphokinase
   ATP + 2 Amino 4 hydroxy 6 hydroxymethyl 7 8 dihydropteridine => AMP + H+ + 2 Amino 4 hydroxy 6 hydroxymethyl 7 8 dihydropteridine diphosphate  (cytosol)
   Genes: WP_084444707.1

3. Dihydropteroate synthase, EC 2.5.1.15
   4-Aminobenzoate + 2 Amino 4 hydroxy 6 hydroxymethyl 7 8 dihydropteridine diphosphate => Dihydropteroate + Diphosphate  (cytosol)
   Genes: WP_084445169.1

4. Methylenetetrahydrofolate dehydrogenase (NADP), EC 1.5.1.5
   5,10-Methylenetetrahydrofolate + Nicotinamide adenine dinucleotide phosphate <=> 5,10-Methenyltetrahydrofolate + Nicotinamide adenine dinucleotide phosphate - reduced  (cytosol)
   Genes: WP_084447516.1

5. Methenyltetrahydrofolate cyclohydrolase, EC 3.5.4.9
   H2O + 5,10-Methenyltetrahydrofolate <=> 10-Formyltetrahydrofolate + H+  (cytosol)
   Genes: WP_084447516.1

6. Tetrahydrofolate aminomethyltransferase, EC 2.1.2.10
   H2O + 5,10-Methenyltetrahydrofolate => 5-Formyltetrahydrofolate + H+  (cytosol)
   Genes: WP_084443589.1

7. Aminomethyltransferase, EC 2.1.2.10
   5-Formyltetrahydrofolate + H+ => H2O + 5,10-Methenyltetrahydrofolate  (cytosol)
   Genes: WP_084445203.1

8. 5 formethyltetrahydrofolate cyclo ligase, EC 6.3.3.2
   5-Formyltetrahydrofolate + ATP => ADP + 5,10-Methenyltetrahydrofolate + Phosphate  (cytosol)
   Genes: WP_084445203.1

9. Dihydrofolate reductase
   7,8-Dihydrofolate + Nicotinamide adenine dinucleotide phosphate <=> Nicotinamide adenine dinucleotide phosphate - reduced + Folate  (cytosol)
   Genes: WP_084446781.1

10. Folate reductase, EC 1.5.1.3
   Nicotinamide adenine dinucleotide phosphate - reduced + Folate => 7,8-Dihydrofolate + Nicotinamide adenine dinucleotide phosphate  (cytosol)
   Genes: WP_084446781.1